Pseudomassariella vexata CBS 129021 v1.0 (Pseve2)
=================================================

Carbohydrate-active enzymes of this genome, by CAZy family (JGI protein ids).
Taxonomy ID: 1141098
Lineage: cellular organisms; Eukaryota; Opisthokonta; Fungi; Dikarya; Ascomycota; saccharomyceta; Pezizomycotina; leotiomyceta; sordariomyceta; Sordariomycetes; Xylariomycetidae; Amphisphaeriales; Pseudomassariaceae; Pseudomassariella
PMID: 28481340
Glycoside Hydrolases (GH) in 328 proteins; GlycosylTransferases (GT) in 105 proteins; Polysaccharide Lyases (PL) in 28 proteins; Carbohydrate Esterases (CE) in 42 proteins; Auxiliary Activitys (AA) in 112 proteins; Carbohydrate-Binding Modules (CBM) in 64 proteins

GH1 (3): 385882; 230326; 439049
GH2 (8): 465653; 527486; 353912; 348540; 487982; 444379; 354602; 476903
GH3 (21): 348968; 481787; 354953; 330009; 352315; 414483; 399192; 350866; 64800; 439941; 504889; 349233; 439888; 336825; 334531; 356700; 424405; 382569; 358900; 504238; 406242
GH5 (20): 66801; 349796; 337851; 422186; 342664; 208192; 333056; 407731; 484265; 328879; 343123; 352497; 336227; 357366; 242718; 456627; 486220; 506910; 428486; 356680
GH6 (3): 491596; 415871; 408726
GH7 (4): 490891; 458937; 411196; 389305
GH7+CBM1 (1): 335026
GH10 (3): 145099; 458383; 339536
GH10+CBM1 (1): 406488
GH11 (4): 330534; 338409; 495149; 349805
GH12 (4): 397778; 459543; 462027; 51205
GH13 (9): 410255; 356354; 347874; 371083; 429628; 514625; 488206; 488665; 460403
GH13+CBM20 (1): 528028
GH13+GH133 (1): 349952
GH13+GT5 (4): 461815; 401060; 440399; 491406
GH15+CBM20 (2): 341874; 409412
GH16 (18): 458024; 333102; 459503; 344661; 338632; 502379; 520900; 503996; 175204; 297738; 198043; 336590; 454076; 484914; 357437; 459857; 430646; 345740
GH16+CBM1 (1): 346155
GH17 (7): 335780; 301030; 178771; 412417; 293504; 476628; 444344
GH18 (13): 453729; 488075; 423517; 521340; 485046; 333441; 517463; 455390; 406516; 412191; 334452; 374061; 331541
GH20 (3): 339402; 406335; 238160
GH27 (5): 499965; 460682; 122546; 122554; 452647
GH27+CBMnc (1): 378306
GH28 (17): 467932; 495924; 347502; 341556; 353772; 347306; 428112; 489117; 468262; 413007; 528536; 340971; 336939; 492280; 352482; 481822; 495146
GH29 (2): 459526; 220765
GH30 (4): 343752; 473750; 522683; 355467
GH31 (6): 487098; 482746; 346703; 404600; 490228; 333650
GH32 (1): 459546
GH33 (1): 428964
GH35 (5): 528554; 469258; 348402; 420964; 472527
GH36 (2): 401678; 502087
GH37 (3): 78552; 457283; 347108
GH38 (1): 398339
GH42 (1): 447629
GH43 (11): 311705; 335754; 459488; 441853; 347515; 460161; 414157; 506658; 451734; 331001; 147900
GH43+CBM35 (4): 376651; 383240; 374415; 354963
GH43+CBM91 (2): 453370; 147869
GH43+CBMnc (1): 502060
GH43+GH43 (1): 405913
GH45 (3): 330772; 501760; 449907
GH47 (9): 456579; 414436; 488061; 399490; 511103; 417999; 449931; 411247; 356821
GH49 (1): 484949
GH51 (2): 467090; 357253
GH53 (2): 473338; 340498
GH55 (9): 458546; 335480; 334775; 485541; 341128; 311666; 498288; 347332; 486925
GH62 (1): 400614
GH63 (2): 519923; 422298
GH64 (3): 413218; 352127; 332016
GH67 (1): 460727
GH71 (1): 407185
GH71+CBM24+CBM24 (1): 486263
GH72 (5): 138924; 491227; 329337; 461535; 422559
GH72+CBM43 (3): 413239; 330217; 392909
GH74+CBM1 (1): 489360
GH75 (1): 349608
GH76 (11): 295125; 440659; 400818; 336488; 483776; 435590; 22833; 468347; 220778; 351183; 460835
GH78 (6): 454486; 21654; 458585; 348588; 475499; 487280
GH79 (4): 458453; 337365; 448818; 356867
GH81 (1): 243053
GH88 (2): 386239; 349763
GH89 (1): 337850
GH92 (7): 523400; 370371; 406283; 423444; 475057; 245121; 356636
GH93 (5): 298118; 449007; 459463; 453374; 406439
GH94 (1): 335758
GH95 (1): 446178
GH105 (4): 356637; 413250; 336231; 451969
GH106 (1): 523382
GH115 (2): 461082; 508492
GH125 (4): 390502; 336784; 439403; 498577
GH128 (3): 455239; 369486; 442389
GH131 (2): 459513; 96685
GH132 (2): 169368; 217305
GH135 (1): 484151
GH140 (1): 456783
GH142 (1): 201872
GH152 (1): 482957
GH154 (2): 416097; 335886
GHnc (10): 356796; 408099; 398030; 398434; 471603; 212937; 425229; 340789; 334322; 301695
GT1 (13): 71930; 297005; 484415; 423372; 453680; 413825; 157791; 445994; 465870; 461077; 481673; 490358; 460783
GT2 (11): 412751; 339259; 341810; 484355; 472222; 461042; 339888; 353304; 336487; 431205; 445163
GT3 (1): 479793
GT4 (3): 469316; 355397; 443537
GT8 (3): 449058; 484421; 480252
GT15 (6): 359328; 488891; 432278; 353152; 340139; 228726
GT17 (1): 437939
GT20 (3): 429195; 47427; 456024
GT22 (4): 344614; 420708; 457139; 456771
GT24 (1): 426354
GT31 (4): 300718; 322362; 344177; 127791
GT32 (4): 122821; 331776; 336387; 445730
GT33 (1): 353266
GT34 (2): 429769; 505485
GT35 (1): 457623
GT39 (3): 441733; 343557; 394841
GT41 (1): 454046
GT48 (1): 487795
GT50 (1): 449029
GT55 (1): 398132
GT57 (2): 456850; 420859
GT58 (1): 458181
GT59 (1): 448169
GT61 (3): 447892; 418943; 459950
GT62 (3): 366961; 460194; 200054
GT66 (1): 486531
GT69 (2): 343501; 338908
GT71 (2): 447787; 329666
GT76 (1): 36518
GT90 (5): 182637; 351634; 333552; 128472; 353390
GTnc (15): 452598; 356780; 347989; 366772; 512974; 491411; 395395; 335455; 341102; 456754; 349829; 330781; 58439; 357312; 379527
PL1 (10): 65661; 485666; 371681; 455550; 472534; 396485; 294254; 461598; 379230; 472613
PL3 (8): 471904; 355138; 331315; 483816; 351900; 454797; 459534; 326539
PL4 (7): 479904; 125266; 432063; 487241; 351538; 482908; 345517
PL9 (1): 514683
PL26 (1): 490545
PL42 (1): 451894
CE1 (4): 342540; 461944; 362308; 438246
CE4 (4): 293526; 456685; 459964; 338523
CE4+CBM18 (1): 468653
CE5 (9): 490821; 332647; 378413; 406043; 349315; 357041; 435499; 459246; 436126
CE8 (6): 396759; 479187; 134644; 390613; 343436; 348984
CE9 (1): 348248
CE12 (5): 358091; 348277; 381174; 333092; 480634
CE15 (3): 354083; 406988; 412131
CE16 (3): 373253; 464663; 461170
CEnc (3): 489304; 356006; 161156
AA1 (19): 523908; 459342; 354257; 365101; 127408; 516449; 49996; 392080; 468648; 136907; 412543; 385426; 341743; 467827; 526459; 459707; 505746; 337818; 464677
AA2 (6): 299433; 487513; 456038; 400051; 476597; 338771
AA3 (32): 335708; 329199; 460174; 484378; 406827; 458027; 409864; 356106; 339766; 526529; 331525; 517400; 465696; 388281; 338030; 450570; 459558; 11301; 487414; 440581; 434732; 337340; 441756; 454400; 456055; 347929; 458827; 476408; 332299; 442923; 381909; 396540
AA4 (3): 489922; 487885; 464274
AA5 (3): 456066; 355246; 170692
AA6 (1): 333785
AA7 (3): 392949; 462358; 491769
AA8 (2): 456247; 524025
AA8+AA3 (2): 483127; 200456
AA8+AA3+CBM1 (1): 390538
AA9 (22): 114902; 523978; 461789; 337423; 489789; 489665; 483181; 504515; 387196; 295996; 396318; 334113; 114005; 372261; 460664; 499862; 488200; 459327; 189869; 453929; 479435; 440893
AA9+CBM1 (3): 392738; 496921; 479986
AA11 (3): 354325; 327089; 307598
AA12 (2): 372877; 458931
AA13+CBM20 (1): 487164
AA16 (3): 481909; 351950; 482904
AA16+CBM1 (1): 78771
CBM1+GH5 (2): 405165; 451191
CBM18 (1): 432750
CBM18+CBM18 (2): 404575; 352710
CBM18+CBM18+CBM18 (1): 445136
CBM18+CBM18+CBM18+AA5 (1): 340168
CBM18+CBM18+CE4 (1): 458859
CBM18+CBM18+GH18 (1): 335149
CBM18+CE4 (1): 75238
CBM18+CE4+CBM18 (1): 503041
CBM18+GH16 (1): 410224
CBM18+GH18 (2): 525824; 341677
CBM21 (1): 351554
CBM32+AA5 (1): 404658
CBM35+GH26 (1): 334235
CBM48 (1): 191409
CBM48+GH13 (1): 485308
CBM50 (4): 319796; 435264; 340146; 487174
CBM50+CBM50 (2): 443047; 330326
CBM50+CBM50+CBM18+GH18 (1): 501555
CBM50+CBM50+CBM18+GH18+CBM24 (1): 484654
CBM50+CBM50+CBM50 (3): 463783; 431162; 457414
CBM63 (1): 335927
CBM66 (1): 10654
CBMnc (3): 331560; 303359; 377938